Tetrahydrofolate interconversion in Flavobacterium aurantiibacter

Class: One-carbon metabolism. Proteins placed by automatic annotation (unreviewed entries).

Member: glycine hydroxymethyltransferase (EC 2.1.2.1). Genes: glyA (CHX27_01760, A0A256A7G8)
  (6R)-5,10-methylene-5,6,7,8-tetrahydrofolate + glycine + H2O = (6S)-5,6,7,8-tetrahydrofolate + L-serine [RHEA:15481]
Member: methylenetetrahydrofolate reductase (NADH) (EC 1.5.1.54); methylenetetrahydrofolate reductase [NAD(P)H] (EC 1.5.1.20). Genes: metF (CHX27_04175, A0A255ZZ22)
  (6S)-5-methyl-5,6,7,8-tetrahydrofolate + NAD(+) = (6R)-5,10-methylene-5,6,7,8-tetrahydrofolate + NADH + H(+) [RHEA:19821]
Member: methylenetetrahydrofolate dehydrogenase (NADP(+)) (EC 1.5.1.5); methenyltetrahydrofolate cyclohydrolase (EC 3.5.4.9). Genes: folD (CHX27_14635, A0A255ZB20)
  (6R)-5,10-methylene-5,6,7,8-tetrahydrofolate + NADP(+) = (6R)-5,10-methenyltetrahydrofolate + NADPH [RHEA:22812]
  (6R)-5,10-methenyltetrahydrofolate + H2O = (6R)-10-formyltetrahydrofolate + H(+) [RHEA:23700]
